Protein lipoylation via endogenous pathway in Quadrisphaera granulorum

Class: Protein modification. Proteins placed by automatic annotation (unreviewed entries).

Sub-pathway: protein N(6)-(lipoyl)lysine from octanoyl-[acyl-carrier-protein]
Step 1 of 2: lipoyl(octanoyl) transferase (EC 2.3.1.181). Genes: lipB (BXY45_12414, A0A315ZY56)
  octanoyl-[ACP] + L-lysyl-[protein] = N(6)-octanoyl-L-lysyl-[protein] + holo-[ACP] + H(+) [RHEA:17665]
